A KEGG organism pathway
Organism: Thermanaerovibrio acidaminovorans (Prokaryotes > Bacteria > Synergistota > Thermanaerovibrio)
Projected from a reference pathway through KEGG orthologs, so not all of it need apply to this organism.

Reaction sequence 1 (genes listed for only part of it)
1) beta-D-Glucose 6-phosphate => D-Glucono-1,5-lactone 6-phosphate. Reaction R02736 or R10907. No gene is listed for this step.
2) D-Glucono-1,5-lactone 6-phosphate => 6-Phospho-D-gluconate. Reaction R02035. No gene is listed for this step.
3) 6-Phospho-D-gluconate => D-Ribulose 5-phosphate. Reaction R01528 or R10221. No gene is listed for this step.
4) D-Ribulose 5-phosphate <=> D-Xylulose 5-phosphate (R01529, EC 5.1.3.1). Catalysed by ribulose-phosphate 3-epimerase: Taci_1664.
5) From the product of step 3: D-Ribulose 5-phosphate <=> D-Ribose 5-phosphate. Reaction R01056. No gene is listed for this step.
6) D-Ribose 5-phosphate + D-Xylulose 5-phosphate <=> Sedoheptulose 7-phosphate + D-Glyceraldehyde 3-phosphate. Sedoheptulose 7-phosphate + D-Glyceraldehyde 3-phosphate <=> D-Ribose 5-phosphate + D-Xylulose 5-phosphate (R01641, EC 2.2.1.1). Catalysed by transketolase: Taci_0485, Taci_0486, Taci_1130.
7) Sedoheptulose 7-phosphate + D-Glyceraldehyde 3-phosphate <=> D-Erythrose 4-phosphate + D-Fructose 6-phosphate (R08575, EC 2.2.1.2). Catalysed by transaldolase: Taci_1253.
8) D-Erythrose 4-phosphate + D-Xylulose 5-phosphate <=> D-Fructose 6-phosphate + D-Glyceraldehyde 3-phosphate. D-Fructose 6-phosphate + D-Glyceraldehyde 3-phosphate <=> D-Erythrose 4-phosphate + D-Xylulose 5-phosphate (R01067, EC 2.2.1.1). Catalysed by transketolase: Taci_0485, Taci_0486, Taci_1130.
9) D-Fructose 6-phosphate <=> alpha-D-Glucose 6-phosphate. alpha-D-Glucose 6-phosphate <=> D-Fructose 6-phosphate (R13199, EC 5.3.1.9). Catalysed by glucose-6-phosphate isomerase: Taci_0794.
10) alpha-D-Glucose 6-phosphate <=> beta-D-Glucose 6-phosphate (R02739, EC 5.3.1.9). Catalysed by glucose-6-phosphate isomerase: Taci_0794.

Reaction sequence 2 (genes listed for only part of it)
1) D-Ribulose 5-phosphate + Formaldehyde <=> D-arabino-Hex-3-ulose 6-phosphate. Reaction R05338. No gene is listed for this step.
2) D-arabino-Hex-3-ulose 6-phosphate <=> D-Fructose 6-phosphate. Reaction R05339. No gene is listed for this step.
3) D-Fructose 6-phosphate => D-Fructose 1,6-bisphosphate. ATP + D-Fructose 6-phosphate <=> ADP + D-Fructose 1,6-bisphosphate (R00756, EC 2.7.1.11). Catalysed by 6-phosphofructokinase 1: Taci_1258; ATP-dependent phosphofructokinase / diphosphate-dependent phosphofructokinase: Taci_1743.
4) D-Fructose 1,6-bisphosphate <=> D-Glyceraldehyde 3-phosphate. D-Fructose 1,6-bisphosphate <=> Glycerone phosphate + D-Glyceraldehyde 3-phosphate (R01068, EC 4.1.2.13). Catalysed by fructose-bisphosphate aldolase, class II: Taci_0218; fructose-bisphosphate aldolase, class I: Taci_0152.

Further reactions
* D-Ribose 5-phosphate <=> 5-Phospho-alpha-D-ribose 1-diphosphate. ATP + D-Ribose 5-phosphate <=> AMP + 5-Phospho-alpha-D-ribose 1-diphosphate (R01049, EC 2.7.6.1). Catalysed by ribose-phosphate pyrophosphokinase: Taci_1075.
* D-Glyceraldehyde => D-Glycerate. D-Glyceraldehyde + H2O + Oxidized ferredoxin <=> D-Glycerate + H+ + Reduced ferredoxin (R08571, EC 1.2.7.5). Catalysed by aldehyde:ferredoxin oxidoreductase: Taci_0217, Taci_0474, Taci_0803.
* D-Fructose 6-phosphate <=> D-Fructose 1,6-bisphosphate. Diphosphate + D-Fructose 6-phosphate <=> Orthophosphate + D-Fructose 1,6-bisphosphate (R00764, EC 2.7.1.90). Catalysed by ATP-dependent phosphofructokinase / diphosphate-dependent phosphofructokinase: Taci_1743.
* D-Fructose 1,6-bisphosphate => D-Fructose 6-phosphate. D-Fructose 1,6-bisphosphate + H2O <=> D-Fructose 6-phosphate + Orthophosphate (R00762, EC 3.1.3.11). Catalysed by fructose-1,6-bisphosphatase II: Taci_1013.
* alpha-D-Glucose 6-phosphate <=> beta-D-Fructose 6-phosphate (R02740, EC 5.3.1.9). Catalysed by glucose-6-phosphate isomerase: Taci_0794.
* D-Ribose <=> D-Ribose 5-phosphate. ATP + D-Ribose <=> ADP + D-Ribose 5-phosphate (R01051, EC 2.7.1.15). Catalysed by ribokinase: Taci_0034, Taci_0558.
* alpha-D-Ribose 1-phosphate <=> D-Ribose 5-phosphate (R01057, EC 5.4.2.2). Catalysed by phosphomannomutase / phosphoglucomutase: Taci_0468.
* 2-Deoxy-D-ribose 5-phosphate <=> D-Glyceraldehyde 3-phosphate. 2-Deoxy-D-ribose 5-phosphate <=> D-Glyceraldehyde 3-phosphate + Acetaldehyde (R01066, EC 4.1.2.4). Catalysed by deoxyribose-phosphate aldolase: Taci_0114.
* Deoxyribose <=> 2-Deoxy-D-ribose 5-phosphate. 2-Deoxy-D-ribose 5-phosphate + ADP <=> Deoxyribose + ATP (R02750, EC 2.7.1.15). Catalysed by ribokinase: Taci_0034, Taci_0558.

This pathway is Pentose phosphate pathway - Thermanaerovibrio acidaminovorans.
KEGG pathway tai00030
Class: Metabolism > Carbohydrate metabolism

Modules complete in this genome
* PRPP biosynthesis, ribose-5P => PRPP (M00005)
